Organism: Brassica oleracea
Source: MapMan bin assignment (PLAZA 5.0)

Genes assigned to this bin (1):
- BolC8t50736H

MapMan bin: Lipid metabolism > sphingolipid biosynthesis > glycosylinositol phosphorylceramide (GIPC) biosynthesis > GIPC mannosyltransferase (GMT1)
Identifier: 5.4.14.3
Parent bin: Lipid metabolism > sphingolipid biosynthesis > glycosylinositol phosphorylceramide (GIPC) biosynthesis
